NAD(+) biosynthesis in Caloranaerobacter azorensis DSM 13643

Class: Cofactor biosynthesis. Proteins placed by automatic annotation (unreviewed entries).

Sub-pathway: iminoaspartate from L-aspartate (oxidase route)
Step 1 of 1: L-aspartate oxidase (EC 1.4.3.16). Genes: SAMN02745135_00218 (A0A1M5RH51)
  L-aspartate + O2 = iminosuccinate + H2O2 [RHEA:25876]

Sub-pathway: quinolinate from iminoaspartate
Step 1 of 1: quinolinate synthase (EC 2.5.1.72). Genes: nadA (SAMN02745135_00217, A0A1M5RGK2)
  iminosuccinate + dihydroxyacetone phosphate = quinolinate + phosphate + 2 H2O + H(+) [RHEA:25888]

Sub-pathway: nicotinate D-ribonucleotide from quinolinate
Step 1 of 1: nicotinate-nucleotide diphosphorylase (carboxylating) (EC 2.4.2.19). Genes: SAMN02745135_00219 (A0A1M5RGL5)
  nicotinate beta-D-ribonucleotide + CO2 + diphosphate = quinolinate + 5-phospho-alpha-D-ribose 1-diphosphate + 2 H(+) [RHEA:12733]

Sub-pathway: deamido-NAD(+) from nicotinate D-ribonucleotide
Step 1 of 1: nicotinate-nucleotide adenylyltransferase (EC 2.7.7.18). Genes: nadD (SAMN02745135_00994, A0A1M5TG92)
  nicotinate beta-D-ribonucleotide + ATP + H(+) = deamido-NAD(+) + diphosphate [RHEA:22860]

Sub-pathway: NAD(+) from deamido-NAD(+) (ammonia route)
Step 1 of 1: NAD(+) synthase (EC 6.3.1.5). Genes: nadE (SAMN02745135_02241, A0A1M5W244)
  deamido-NAD(+) + NH4(+) + ATP = AMP + diphosphate + NAD(+) + H(+) [RHEA:21188]
